Purine synthesis in Megasphaera micronuciformis F0359
Subsystem of AGORA2 Megasphaera micronuciformis F0359, a genome-scale metabolic model of Megasphaera micronuciformis F0359, version 2.01. It holds 11 reactions and 10 genes.
Reactions are grouped by the subsystem they have in other AGORA2 strains.

reaction | equation | compartment | EC | gene rule | PMID
ADSL1r: adenylsuccinate lyase | N6-(1,2-Dicarboxyethyl)-AMP <=> AMP + Fumarate | cytoplasm | 4.3.2.2 | HMPREF9429_RS02080 | -
ADSL2r: adenylosuccinate lyase | (S)-2-[5-Amino-1-(5-phospho-D-ribosyl)imidazole-4-carboxamido]succinate <=> 5-Amino-1-(5-Phospho-D-ribosyl)imidazole-4-carboxamide + Fumarate | cytoplasm | 4.3.2.2 | HMPREF9429_RS02080 | -
AICART: Phosphoribosylaminoimidazolecarboxamide Formyltransferase | 10-Formyltetrahydrofolate + 5-Amino-1-(5-Phospho-D-ribosyl)imidazole-4-carboxamide <=> 5-Formamido-1-(5-phospho-D-ribosyl)imidazole-4-carboxamide + 5,6,7,8-Tetrahydrofolate | cytoplasm | 2.1.2.3 | (HMPREF9429_RS05110 or HMPREF9429_RS07650) and (HMPREF9429_RS05110 or HMPREF9429_RS07650) | -
IMPC: IMP Cyclohydrolase | H2O + IMP <=> 5-Formamido-1-(5-phospho-D-ribosyl)imidazole-4-carboxamide | cytoplasm | 2.1.2.3, 3.5.4.10 | (HMPREF9429_RS07650 or HMPREF9429_RS05110) and (HMPREF9429_RS07650 or HMPREF9429_RS05110) | -
GLUPRT: Glutamine Phosphoribosyldiphosphate Amidotransferase | L-glutamine + H2O + 5-Phospho-alpha-D-ribose 1-diphosphate => L-glutamate + Diphosphate + 5-Phospho-beta-D-ribosylamine | cytoplasm | 2.4.2.14 | HMPREF9429_RS05095 | -
PRAGS: phosphoribosylglycinamide synthetase | ATP + Glycine + 5-Phospho-beta-D-ribosylamine => ADP + N1-(5-Phospho-D-ribosyl)glycinamide + H+ + phosphate | cytoplasm | 6.3.4.13 | HMPREF9429_RS05115 | -
GARFTi: phosphoribosylglycinamide formyltransferase, irreversible | 10-Formyltetrahydrofolate + N1-(5-Phospho-D-ribosyl)glycinamide => N2-Formyl-N1-(5-phospho-D-ribosyl)glycinamide + H+ + 5,6,7,8-Tetrahydrofolate | cytoplasm | 2.1.2.2 | HMPREF9429_RS05105 | -
PRFGS: Phosphoribosylformylglycinamidine Synthase | ATP + N2-Formyl-N1-(5-phospho-D-ribosyl)glycinamide + L-glutamine + H2O => ADP + 2-(Formamido)-N1-(5-phospho-D-ribosyl)acetamidine + L-glutamate + H+ + phosphate | cytoplasm | 6.3.5.3 | unknown gene and HMPREF9429_RS00220 and HMPREF9429_RS00220 | -
PRAIS: phosphoribosylaminoimidazole synthase | ATP + 2-(Formamido)-N1-(5-phospho-D-ribosyl)acetamidine => ADP + 5-amino-1-(5-phospho-D-ribosyl)imidazole + 2 H+ + phosphate | cytoplasm | 6.3.3.1 | HMPREF9429_RS05100 | -
AIRC4: Phosphoribosylaminoimidazole carboxylase | 5-amino-1-(5-phospho-D-ribosyl)imidazole + ATP + Bicarbonate => 5-amino-1-(5-phospho-D-ribosyl)imidazole-4-carboxylate + ADP + H+ + phosphate | cytoplasm | 4.1.1.21 | unknown gene and HMPREF9429_RS05090 | -
PRASCSi: phosphoribosylaminoimidazolesuccinocarboxamide synthase | 5-amino-1-(5-phospho-D-ribosyl)imidazole-4-carboxylate + L-aspartate + ATP => (S)-2-[5-Amino-1-(5-phospho-D-ribosyl)imidazole-4-carboxamido]succinate + ADP + H+ + phosphate | cytoplasm | 6.3.2.6 | HMPREF9429_RS06435 | -

Genes: HMPREF9429_RS02080, HMPREF9429_RS05110, HMPREF9429_RS07650, HMPREF9429_RS05090, HMPREF9429_RS05105, HMPREF9429_RS05095, HMPREF9429_RS05115, HMPREF9429_RS05100, HMPREF9429_RS06435, HMPREF9429_RS00220